# Ribosome - Streptomyces tendae
KEGG pathway stee03010
Organism: Streptomyces tendae (Prokaryotes > Bacteria > Actinomycetota > Streptomyces)
Projected from a reference pathway through KEGG orthologs, so not all of it need apply to this organism.
Only part of this genome's gene assignments is listed here.
Class: Genetic Information Processing > Translation

[Genes]
  rplK (F3L20_03200): large subunit ribosomal protein L11 [K02867]
  rplN (F3L20_03395): large subunit ribosomal protein L14 [K02874]
  F3L20_03445: 50S ribosomal protein L15 [K02876]
  rplP (F3L20_03380): large subunit ribosomal protein L16 [K02878]
  rplT (F3L20_09855): large subunit ribosomal protein L20 [K02887]
  rplU (F3L20_26365): large subunit ribosomal protein L21 [K02888]
  F3L20_28880: 50S ribosomal protein L25/general stress protein Ctc [K02897]
  rpmB (F3L20_07075): large subunit ribosomal protein L28 [K02902]
  rpmB (F3L20_18735): large subunit ribosomal protein L28 [K02902]
  rpmD (F3L20_03440): large subunit ribosomal protein L30 [K02907]
  rpmG (F3L20_03150): large subunit ribosomal protein L33 [K02913]
  rpmG (F3L20_18730): large subunit ribosomal protein L33 [K02913]
  rpmG (F3L20_20235): large subunit ribosomal protein L33 [K02913]
  rpmI (F3L20_09850): large subunit ribosomal protein L35 [K02916]
  rpmJ (F3L20_03470): 50S ribosomal protein L36 [K02919]
  F3L20_20225: 50S ribosomal protein L36 [K02919]
  rplD (F3L20_03350): large subunit ribosomal protein L4 [K02926]
  rplE (F3L20_03405): large subunit ribosomal protein L5 [K02931]
  rpsK (F3L20_03480): small subunit ribosomal protein S11 [K02948]
  rpsM (F3L20_03475): small subunit ribosomal protein S13 [K02952]
  rpsO (F3L20_07705): small subunit ribosomal protein S15 [K02956]
  F3L20_07200: 30S ribosomal protein S16 [K02959]
  rpsQ (F3L20_03390): small subunit ribosomal protein S17 [K02961]
  rpsR (F3L20_18715): small subunit ribosomal protein S18 [K02963]
  rpsR (F3L20_31525): small subunit ribosomal protein S18 [K02963]
  rpsS (F3L20_03365): small subunit ribosomal protein S19 [K02965]
  rpsB (F3L20_07370): small subunit ribosomal protein S2 [K02967]
  rpsC (F3L20_03375): small subunit ribosomal protein S3 [K02982]
  rpsD (F3L20_10350): small subunit ribosomal protein S4 [K02986]
  rpsG (F3L20_03250): small subunit ribosomal protein S7 [K02992]
  rpsH (F3L20_03420): small subunit ribosomal protein S8 [K02994]
  rpsI (F3L20_03515): small subunit ribosomal protein S9 [K02996]
